Protein homeostasis > protein quality control > cytosolic  Hsp70 chaperone system > chaperone (Hsp70)
Beta vulgaris subsp. vulgaris, MapMan bin assignment (MapMan store resource 534)

Identifier: 19.1.5.1
Parent bin: Protein homeostasis > protein quality control > cytosolic  Hsp70 chaperone system

Genes assigned to this bin (3):
- bv2_037660_inmm
- bv7_174160_nend
- bv_005530_uwua
